Path2Models BMID000000140988: One carbon pool by folate
Organism: Postia placenta (strain ATCC 44394 / Madison 698-R)
7 reactions and 6 genes.
The model assigns no subsystems; reactions are grouped by the KEGG pathway of their KEGG reaction, so a group may be only a fragment of its pathway. Arrows are two-way because the pipeline did not curate directions.

reaction | equation | compartment | EC | gene rule | PMID
MNXR5095_i: 5,10-Methylenetetrahydrofolate:dUMP C-methyltransferase | (6R)-5,10-methylenetetrahydrofolate + dUMP <-> dTMP + dihydrofolate(2-) | intracellular | 2.1.1.45 | POSPLDRAFT_92920 | -
MNXR2551_i: 10-Formyltetrahydrofolate:5'-phosphoribosylglycinamide formyltransferase | H(+) + N(2)-formyl-N(1)-(5-phospho-D-ribosyl)glycinamide(2-) + (6S)-5,6,7,8-tetrahydrofolate <-> 10-formyltetrahydrofolate(2-) + N(1)-(5-phospho-D-ribosyl)glycinamide(1-) | intracellular | 2.1.2.2 | POSPLDRAFT_104413 or POSPLDRAFT_92276 or POSPLDRAFT_89401 | -
MNXR588_i: 10-Formyltetrahydrofolate:5'-phosphoribosyl-5-amino-4-imidazolecarboxamide formyltransferase | 10-formyltetrahydrofolate(2-) + 5-amino-1-(5-phospho-D-ribosyl)imidazole-4-carboxamide(2-) <-> 5-formamido-1-(5-phospho-D-ribosyl)imidazole-4-carboxamide(2-) + (6S)-5,6,7,8-tetrahydrofolate | intracellular | 2.1.2.3 | POSPLDRAFT_89401 or POSPLDRAFT_104413 or POSPLDRAFT_92276 | -
MNXR15637_i: R04326 | H2O + N(1)-(5-phospho-D-ribosyl)glycinamide(1-) + (6R)-5,10-methenyltetrahydrofolate <-> 2 H(+) + N(2)-formyl-N(1)-(5-phospho-D-ribosyl)glycinamide(2-) + (6S)-5,6,7,8-tetrahydrofolate | intracellular | 2.1.2.2 | POSPLDRAFT_104413 or POSPLDRAFT_92276 | -
MNXR55425_i: 10-Formyltetrahydrofolate:L-methionyl-tRNA N-formyltransferase | (6S)-5,6,7,8-tetrahydrofolate + N-formylmethionyl-tRNA(fMet) <-> 10-formyltetrahydrofolate(2-) + Met-tRNA(Met) | intracellular | 2.1.2.9 | POSPLDRAFT_92313 | -
MNXR2319_i: Formate:tetrahydrofolate ligase (ADP-forming) | ATP + formate + (6S)-5,6,7,8-tetrahydrofolate <-> 10-formyltetrahydrofolate(2-) + ADP + phosphate | intracellular | 3.5.4.9, 6.3.4.3 | POSPLDRAFT_104413 or POSPLDRAFT_89401 or POSPLDRAFT_92276 | -
MNXR3495_i: 5-Methyltetrahydrofolate:L-homocysteine S-methyltransferase | L-methionine zwitterion + (6S)-5,6,7,8-tetrahydrofolate <-> homocysteine zwitterion + 5-methyltetrahydrofolate(2-) | intracellular | 2.1.1.13, 2.1.1.14 | POSPLDRAFT_33838 | -